A KEGG organism pathway
Organism: Thermosynechococcus sichuanensis (Prokaryotes > Bacteria > Cyanobacteriota > Thermosynechococcus)
Projected from a reference pathway through KEGG orthologs, so not all of it need apply to this organism.
Only part of this genome's gene assignments is listed here.

[Reactions]
  UDP-N-acetyl-alpha-D-glucosamine => UDP-N-acetyl-3-(1-carboxyvinyl)-D-glucosamine. Phosphoenolpyruvate + UDP-N-acetyl-alpha-D-glucosamine <=> UDP-N-acetyl-3-(1-carboxyvinyl)-D-glucosamine + Orthophosphate (R00660, EC 2.5.1.7). Catalysed by UDP-N-acetylglucosamine 1-carboxyvinyltransferase: murA (D3A95_03565).
  UDP-N-acetyl-3-(1-carboxyvinyl)-D-glucosamine => UDP-N-acetylmuramate. UDP-N-acetylmuramate + NAD+ <=> UDP-N-acetyl-3-(1-carboxyvinyl)-D-glucosamine + NADH + H+ (R03191, EC 1.3.1.98). Catalysed by UDP-N-acetylmuramate dehydrogenase: murB (D3A95_01025).
  MurAc(oyl-L-Ala-D-gamma-Glu-L-Lys-D-Ala-D-Ala)-diphospho-undecaprenol => Undecaprenyl-diphospho-N-acetylmuramoyl-(N-acetylglucosamine)-L-alanyl-gamma-D-glutamyl-L-lysyl-D-alanyl-D-alanine. MurAc(oyl-L-Ala-D-gamma-Glu-L-Lys-D-Ala-D-Ala)-diphospho-undecaprenol + UDP-N-acetyl-alpha-D-glucosamine <=> Undecaprenyl-diphospho-N-acetylmuramoyl-(N-acetylglucosamine)-L-alanyl-gamma-D-glutamyl-L-lysyl-D-alanyl-D-alanine + UDP (R05662, EC 2.4.1.227). Catalysed by UDP-N-acetylglucosamine--N-acetylmuramyl-(pentapeptide) pyrophosphoryl-undecaprenol N-acetylglucosamine transferase: murG (D3A95_10550).
  UDP-N-acetylmuramoyl-L-alanyl-D-glutamate => UDP-N-acetylmuramoyl-L-alanyl-gamma-D-glutamyl-meso-2,6-diaminopimelate. ATP + UDP-N-acetylmuramoyl-L-alanyl-D-glutamate + meso-2,6-Diaminoheptanedioate <=> ADP + Orthophosphate + UDP-N-acetylmuramoyl-L-alanyl-gamma-D-glutamyl-meso-2,6-diaminopimelate (R02788, EC 6.3.2.13). Catalysed by UDP-N-acetylmuramoyl-L-alanyl-D-glutamate--2,6-diaminopimelate ligase: D3A95_02150.
  Undecaprenyl-diphospho-N-acetylmuramoyl-L-alanyl-D-glutamyl-meso-2,6-diaminopimeloyl-D-alanyl-D-alanine => Undecaprenyl-diphospho-N-acetylmuramoyl-(N-acetylglucosamine)-L-alanyl-D-glutamyl-meso-2,6-diaminopimeloyl-D-alanyl-D-alanine. Undecaprenyl-diphospho-N-acetylmuramoyl-L-alanyl-D-glutamyl-meso-2,6-diaminopimeloyl-D-alanyl-D-alanine + UDP-N-acetyl-alpha-D-glucosamine <=> Undecaprenyl-diphospho-N-acetylmuramoyl-(N-acetylglucosamine)-L-alanyl-D-glutamyl-meso-2,6-diaminopimeloyl-D-alanyl-D-alanine + UDP (R05032, EC 2.4.1.227). Catalysed by UDP-N-acetylglucosamine--N-acetylmuramyl-(pentapeptide) pyrophosphoryl-undecaprenol N-acetylglucosamine transferase: murG.
  UDP-N-acetyl-3-(1-carboxyvinyl)-D-glucosamine => UDP-N-acetylmuramate. UDP-N-acetylmuramate + NADP+ <=> UDP-N-acetyl-3-(1-carboxyvinyl)-D-glucosamine + NADPH + H+ (R03192, EC 1.3.1.98). Catalysed by UDP-N-acetylmuramate dehydrogenase: murB.
  trans,trans-Farnesyl diphosphate => di-trans,poly-cis-Undecaprenyl diphosphate. trans,trans-Farnesyl diphosphate + 8 Isopentenyl diphosphate <=> di-trans,poly-cis-Undecaprenyl diphosphate + 8 Diphosphate (R06447, EC 2.5.1.31). Catalysed by undecaprenyl diphosphate synthase: uppS (D3A95_10310).

[Other genes on the map]
  mrdA (D3A95_01200): penicillin-binding protein 2 [K05515; EC 3.4.16.4]
  rodA (D3A95_03865): peptidoglycan glycosyltransferase [K05837; EC 2.4.99.28]
  rodA (D3A95_06290): peptidoglycan glycosyltransferase [K05837; EC 2.4.99.28]
  D3A95_04475: D-alanyl-D-alanine carboxypeptidase family protein [K07260; EC 3.4.17.14]

This pathway is Peptidoglycan biosynthesis - Thermosynechococcus sichuanensis.
KEGG pathway tsq00550
Class: Metabolism > Glycan biosynthesis and metabolism
